One subsystem of EMBL GEMs Micromonospora nigra DSM 43818, a genome-scale metabolic model of Micromonospora nigra DSM 43818: 3 reactions and 2 genes.
The model file names no subsystems; reactions are grouped by the subsystem or pathway that their identifiers have in BiGG, VMH, KEGG or MetaCyc, so a group may be only a fragment of its pathway.

1. Carboxylic acid dissociation
   CO2 + H2O <-> Carbonic acid  (cytosol)
   Genes: WP_091082335.1

2. Nitric oxide dioxygenase, EC 1.14.12.17
   NADH + 2 Nitric oxide + 2 O2 -> H+ + NAD+ + 2 Nitrate  (cytosol)
   Genes: WP_091086472.1

3. Nitric oxide dioxygenase, EC 1.14.12.17
   NADPH + 2 Nitric oxide + 2 O2 -> H+ + NADP+ + 2 Nitrate  (cytosol)
   Genes: WP_091086472.1

Subsystem: Nitrogen metabolism